IgSF CAM signaling - Rhinolophus ferrumequinum (greater horseshoe bat)
KEGG pathway rfq04517
Organism: Rhinolophus ferrumequinum (greater horseshoe bat) (Eukaryotes > Animals > Mammals > Chiroptera)
Derived from the reference map by orthology, which does not show that the pathway is active here.

Interactions and regulation (reference wiring, genes placed by orthology)
* NRCAM binds NRCAM.
* NRCAM activates the complex of NRP2 + PLXNA1 group (PLXNA1, PLXNA2, PLXNA4, PLXNA3), ANK2/ANK3, EZR and KCNQ2/KCNQ3.
* ANK2/ANK3 binds SPTBN5 group (SPTBN5, SPTBN1, SPTBN4, SPTAN1, SPTBN2).
* EZR binds ACTG1/ACTB.
* F11R binds F11R.
* F11R activates AFDN, RAPGEF6/RAPGEF2, the complex of PARD3 + PARD6G/PARD6B/PARD6A + PRKCI and TJP1/TJP2.
* RAPGEF6/RAPGEF2 activates RAP1A/RAP1B.
* AFDN activates RAP1A/RAP1B.
* NFASC binds NRCAM.
* CNTN1/CNTN2 binds NRCAM.
* GLDN binds NRCAM.
* NTN1 binds DCC.
* DCC activates PTK2, NCK1, PAK1 and PLCG1/PLCG2.
* PTK2 activates FYN/SRC.
* FYN/SRC activates RHOA.
* PLCG1/PLCG2 activates D-myo-Inositol 1,4,5-trisphosphate.
* PAK1 activates CDC42 and RAC1.
* NCK1 activates CDC42 and RAC1.
* NTN1 binds the complex of UNC5A group (UNC5A, UNC5D, UNC5C, UNC5B) + DCC.
* The complex of UNC5A group + DCC activates PTPN11/117026506 [PTPN11].
* SRC activates the complex of UNC5A group + DCC by phosphorylation.
* PTK2 activates the complex of UNC5A group + DCC by phosphorylation.
* ITGA5/ITGB3 binds F11R.
* ITGAL/ITGB2 binds F11R.
* JAM2/JAM3 binds JAM2.
* JAM2 activates the complex of PARD3 + PARD6G/PARD6B/PARD6A + PRKCI and TJP1/TJP2.
* ITGA4/ITGB1 binds JAM2.
* JAM2/JAM3 binds JAM3.
* JAM3 activates the complex of PARD3 + PARD6G/PARD6B/PARD6A + PRKCI and TJP1/TJP2.
* CXADR binds JAM3.
* ITGAM/ITGB2 binds JAM3.
* L1CAM binds L1CAM.
* L1CAM activates KDR, FGFR1, the complex of NRP1 + PLXNA1 group, ANK2/ANK3, EZR and MAP2.
* MAP2 binds TUBAL3 group (TUBAL3, TUBA1A, TUBB6, TUBB1, TUBB, TUBB2B, TUBB4B, TUBB4A, 117017393 [TUBA], 117025821 [TUBA], 117026321 [TUBA], 117028446 [TUBA], 117028580 [TUBA], 117029314 [TUBA], 117032840 [TUBA], 117026902 [TUBB], 117034714 [TUBB]).
* CNTN1/CNTN2 binds L1CAM.
* GLDN binds NFASC.
* NFASC activates ANK2/ANK3, EZR and SCN8A.
* SLIT1/SLIT2 binds ROBO1/ROBO2.
* ROBO1/ROBO2 activates SRGAP2/SRGAP1/SRGAP3 and ABL1.
* ROBO1/ROBO2 inhibits AKT3/AKT1/AKT2.
* ABL1 inhibits CTNNB1 by phosphorylation.
* CTNNB1 binds CDH2.
* SRGAP2/SRGAP1/SRGAP3 inhibits CDC42 and RHOA.
* AKT3/AKT1/AKT2 inhibits GSK3B by phosphorylation.
* GSK3B inhibits CTNNB1 by phosphorylation.
* ROBO3 activates ROBO1/ROBO2.
* ITGAX/ITGB2 binds JAM3.
* ITGA5/ITGB3 binds JAM3.
* IGSF5 binds IGSF5.
* IGSF5 activates MAGI1.
* JAML/JAM3 binds CXADR.
* CXADR activates TJP1, MPDZ, MAGI1 and RAPGEF6.
* MAGI1 activates RAP1A/RAP1B.
* RAPGEF6 activates RAP1A/RAP1B.
* CXADR binds CXADR.
* NRCAM binds NFASC.
* The complex of CNTNAP1 + CNTN1 binds NFASC.
* SLIT2 binds ROBO2.
* ROBO2 inhibits NCK1.
* ROBO2 activates SRGAP2/SRGAP1/SRGAP3.
* SRGAP2/SRGAP1/SRGAP3 inhibits the complex of MYH10 group (MYH10, MYH11, MYH9, MYH14) + MYL9 group (MYL9, MYL6B, MYL6, 117011797 [MYL12], 117011867 [MYL12], 117032746 [MYL12]).
* NCK1 activates the complex of WASL + PAK4 group (PAK4, PAK6, PAK1, PAK2, PAK3, PAK5).
* The complex of WASL + PAK4 group activates ACTG1/ACTB.
* NPHS1 activates NCK1.
* 117017847 [ESAM] binds 117017847 [ESAM].
* 117017847 [ESAM] activates MAGI1.
* CLMP binds CLMP.
* CLMP activates TJP1.
* JAML binds JAML.
* CXADR binds JAML.
* CNTN1 binds CNTN1.
* CNTN1 activates EPB41L1/EPB41L2/EPB41L3 and FYN.
* EPB41L1/EPB41L2/EPB41L3 binds SPTAN1/SPTBN2.
* NFASC binds CNTN1.
* L1CAM binds CNTN1.
* NRCAM binds CNTN1.
* PTPRZ1 binds CNTN1.
* CNTN2 binds CNTN2.
* CNTN2 activates EPB41L1/EPB41L2/EPB41L3, KCNA1 group (KCNA1, KCNA2, KCNA4, KCNA6) and LYN.
* CNTNAP1 activates CNTN1.
* SLIT2 binds the complex of ROBO1 + ROBO4.
* The complex of ROBO1 + ROBO4 activates UNC5A group, CDC42, PXN and GIT1.
* UNC5A group inhibits KDR.
* GIT1 inhibits ARF6.
* ARF6 activates RAC1.
* PXN inhibits ARF6.
* CDC42 activates BAIAP2.
* BAIAP2 indirectly activates ACTG1/ACTB.
* SLIT3 binds the complex of ROBO1 + ROBO4.
* ITGA4/ITGB1 binds JAML.
* PTPRD/PTPRF/PTPRS binds PTPRD/PTPRF/PTPRS.
* PTPRD/PTPRF/PTPRS activates PPFIA4 group (PPFIA4, PPFIA2, PPFIA1, PPFIA3), the complex of CASKIN2/CASKIN1 + CASK and TRIO.
* PPFIA4 group activates ERC1, RIMS1, GIT1 and GRIP1/GRIP2.
* TRIO activates RHOA and RAC1.
* LRFN5 binds PTPRD/PTPRF/PTPRS.
* LRRC4B binds PTPRD/PTPRF/PTPRS.
* LRRC4C binds PTPRF.
* NCAM1/NCAM2 binds CNTN2.
* L1CAM binds CNTN2.
* NRCAM binds CNTN2.
* APP binds CNTN2.
* PTPRZ1 binds CNTN2.
* CNTNAP2 activates CNTN2.
* NPHS1 binds NPHS1 and KIRREL1/KIRREL3/KIRREL2.
* KIRREL1/KIRREL3/KIRREL2 activates CD2AP, TJP1, NCK1/NCK2, the complex of PARD3 + PARD6G/PARD6B/PARD6A + PRKCI and CASK.
* NCK1/NCK2 indirectly activates WASL.
* WASL indirectly activates ARPC5 group (ARPC5, ARPC5L, ARPC3, ARPC1B, ARPC1A, ACTR3B, ACTR3, ACTR2, ARPC2).
* ARPC5 group activates ACTG1/ACTB.
* TJP1 indirectly activates MAGI1/MAGI2.
* MAGI1/MAGI2 activates ACTG1/ACTB.
* CD2AP indirectly activates NPHS2.
* NPHS2 activates TRPC6 and ACTG1/ACTB.
* NPHS1 activates CD2AP, TJP1, NCK1/NCK2 and the complex of PARD3 + PARD6G/PARD6B/PARD6A + PRKCI.
* KIRREL1/KIRREL3/KIRREL2 binds NPHS1 and KIRREL1/KIRREL3/KIRREL2.
* NTRK3 binds PTPRS.
* PTPRS activates CTNNB1 by dephosphorylation.
* CTNNB1 binds CDH1.
* SLITRK1 group (SLITRK1, SLITRK5, SLITRK6, SLITRK2) binds PTPRS.
* IL1RAPL2/IL1RAPL1 binds PTPRD.
* PTPRD activates MTSS1/MTSS2.
* IL1RAP binds PTPRD.
* NLGN2 group (NLGN2, NLGN3, NLGN4X, NLGN1) binds PTPRD.
* MPZ binds MPZ.
* MPZ activates PMP22 and MBP.
* FGA/FGB/FGG binds ICAM1.
* ICAM1 indirectly activates PRKCA/PRKCB/PRKCG via Calcium cation.
* ICAM1 indirectly activates RHOA/RAC1.
* ICAM1 activates MSN/RDX/EZR and ACTN1/ACTN4.
* RHOA/RAC1 indirectly activates PTK2, BCAR1, PXN and MYLK group (MYLK, MYLK2, MYLK4, MYLK3).
* RHOA/RAC1 activates MSN/RDX/EZR and ACTN1/ACTN4.
* ACTN1/ACTN4 binds ACTG1/ACTB.
* MSN/RDX/EZR binds ACTG1/ACTB.
* PRKCA/PRKCB/PRKCG indirectly activates MAPK14 group (MAPK14, MAPK13, MAPK11, MAPK12), MAPK9 group (MAPK9, MAPK10, MAPK8, 117026302 [JNK]) and MAPK1.
* ITGAM/ITGB2 binds ICAM1 and ICAM2.
* ICAM2 activates MSN/RDX/EZR and ACTN1/ACTN4.
* ITGAL/ITGB2 binds ICAM1, ICAM2 and ICAM3.
* ICAM3 activates MSN/RDX/EZR and ACTN1/ACTN4.
* SLITRK1/SLITRK3/SLITRK2 binds PTPRD.
* NECTIN3/NECTIN1/NECTIN4 binds NECTIN1.
* NECTIN1 activates AFDN.
* AFDN activates LMO7, SSX2IP, ACTN1/ACTN4, SORBS1, VCL and CDC42.
* SSX2IP activates ACTG1/ACTB.
* LMO7 activates ACTG1/ACTB.
* ACTN1/ACTN4 activates ACTG1/ACTB.
* CDC42 indirectly activates IQGAP1.
* RAP1A/RAP1B indirectly activates IQGAP1.
* SORBS1 activates ACTG1/ACTB.
* VCL activates ACTG1/ACTB.
* CD96 binds NECTIN1.
* NECTIN3/NECTIN2 binds NECTIN2.
* NECTIN2 activates AFDN.
* TIGIT binds NECTIN2.
* GD1b/D-Galactosyl-N-acetyl-D-galactosaminyl-(N-acetylneuraminyl)-D-galactosyl-D-glucosylceramide/N-Acetylneuraminyl-D-galactosyl-N-acetyl-D-galactosaminyl-(N-acetylneuraminyl)-D-galactosyl-D-glucosylceramide binds MAG.
* MAG activates TUBAL3 group and DYNLL1.
* 117037980 [CLEC4L_M] binds ICAM2 and ICAM3.
* SLAMF1 binds SLAMF1.
* SLAMF1 activates SH2D1A, SH2D1B, PTPN6/PTPN11/117026506 [PTPN11], INPP5D and CSK.
* SH2D1A activates FYN/LCK.
* FYN/LCK activates PRKCQ and INPP5D by phosphorylation.
* INPP5D indirectly activates DOK1/DOK2.
* DOK1/DOK2 indirectly activates RASA1.
* SH2D1B activates FYN.
* FYN activates PLCG1/PLCG2 by phosphorylation.
* PLCG1/PLCG2 indirectly activates Calcium cation.
* PLCG1/PLCG2 indirectly activates MAPK1.
* CD244 binds CD48.
* CD48 activates SH2D1A, SH2D1B, PTPN6/PTPN11/117026506 [PTPN11], INPP5D and CSK.
* CD226 binds NECTIN2.
* NECTIN3 group (NECTIN3, PVR, NECTIN1, NECTIN2, NECTIN4) binds NECTIN3.
* NECTIN3 activates AFDN.
* TIGIT binds NECTIN3.
* NECTIN1/NECTIN4 binds NECTIN4.
* NECTIN4 activates AFDN.
* CADM4 group (CADM4, CADM1, CADM2, CADM3, NECTIN1) binds CADM3.
* CADM3 activates CASK, MPP3/PALS2 and EPB41L1/EPB41L2/EPB41L3.
* MPP3/PALS2 indirectly activates ACTG1/ACTB.
* CASK indirectly activates ACTG1/ACTB.
* EPB41L1/EPB41L2/EPB41L3 indirectly activates ACTG1/ACTB.
* CADM1 group (CADM1, CADM2, NECTIN3, CADM3) binds CADM1.
* CADM1 activates CASK, MPP3/PALS2 and EPB41L1/EPB41L2/EPB41L3.
* CD2 binds CD48.
* CD48 binds CD244.
* CD244 activates SH2D1A, SH2D1B, PTPN6/PTPN11/117026506 [PTPN11], INPP5D and CSK.
* CD84 binds CD84.
* CD84 activates SH2D1A, SH2D1B, PTPN6/PTPN11/117026506 [PTPN11], INPP5D and CSK.
* SLAMF6 binds SLAMF6.
* SLAMF6 activates SH2D1A, SH2D1B, PTPN6/PTPN11/117026506 [PTPN11], INPP5D and CSK.
* SLAMF7 binds SLAMF7.
* SLAMF7 activates SH2D1A, SH2D1B, PTPN6/PTPN11/117026506 [PTPN11], INPP5D and CSK.
* CRTAM binds CADM1.
* PVR/NECTIN2 binds CD226.
* CD226 activates the complex of ITGAL/ITGB2 + FYN and GRB2.
* GRB2 activates LCP2.
* GRB2 indirectly activates PIK3R1 group (PIK3R1, PIK3R3, PIK3R2, PIK3CD, PIK3CA, PIK3CB).
* PIK3R1 group indirectly activates AKT3/AKT1/AKT2.
* AKT3/AKT1/AKT2 inhibits FOXO1 by phosphorylation.
* LCP2 indirectly activates VAV3/VAV2/VAV1.
* VAV3/VAV2/VAV1 indirectly activates PLCG1/PLCG2.
* CD80 binds CD28.
* CD28 activates PIK3R1 group and GRB2.
* PIK3R1 group indirectly activates PDPK1.
* PDPK1 indirectly activates AKT3/AKT1/AKT2.
* CD86 binds CD28.
* NECTIN3/PVR/NECTIN2 binds TIGIT.
* TIGIT activates GRB2.
* GRB2 activates INPP5D.
* INPP5D indirectly inhibits MAP2K1/MAP2K2, PIK3R1 group and TRAF6.
* PVR/NECTIN1 binds CD96.
* CD96 activates GRB2.

Genes
* MYLK (117013453): myosin light chain kinase, smooth muscle [K00907; EC 2.7.11.18]
* MYLK2 (117016156): myosin light chain kinase 2, skeletal/cardiac muscle [K00907; EC 2.7.11.18]
* MYLK4 (117026833): myosin light chain kinase family member 4 isoform X1 [K00907; EC 2.7.11.18]
* MYLK3 (117034912): myosin light chain kinase 3 isoform X1 [K00907; EC 2.7.11.18]
* PIK3CD (117027443): phosphatidylinositol 4,5-bisphosphate 3-kinase catalytic subunit delta isoform isoform X1 [K00922; EC 2.7.1.153]
* PIK3CA (117035064): phosphatidylinositol 4,5-bisphosphate 3-kinase catalytic subunit alpha isoform [K00922; EC 2.7.1.153]
* PIK3CB (117037029): phosphatidylinositol 4,5-bisphosphate 3-kinase catalytic subunit beta isoform [K00922; EC 2.7.1.153]
* PLCG1 (117015909): 1-phosphatidylinositol 4,5-bisphosphate phosphodiesterase gamma-1 isoform X1 [K01116; EC 3.1.4.11]
* CTNNB1 (117036790): catenin beta-1 [K02105]
* PIK3R1 (117024531): phosphatidylinositol 3-kinase regulatory subunit alpha isoform X1 [K02649]
* PIK3R3 (117027160): phosphoinositide-3-kinase regulatory subunit alpha/beta/delta [K02649]
* PIK3R2 (117038261): phosphatidylinositol 3-kinase regulatory subunit beta isoform X1 [K02649]
* PRKCA (117012818): protein kinase C alpha type isoform X1 [K02677; EC 2.7.11.13]
* GSK3B (117033539): glycogen synthase kinase-3 beta isoform X1 [K03083; EC 2.7.11.26]
* INPP5D (117026026): phosphatidylinositol 3,4,5-trisphosphate 5-phosphatase 1 [K03084; EC 3.1.3.86]
* TRAF6 (117030261): TNF receptor-associated factor 6 [K03175; EC 2.3.2.27]
* FGA (117038322): fibrinogen alpha chain [K03903]
* FGB (117038320): fibrinogen beta chain [K03904]
* FGG (117038306): fibrinogen gamma chain isoform X1 [K03905]
* PARD3 (117022147): partitioning defective 3 homolog isoform X1 [K04237]
* RASA1 (117024549): ras GTPase-activating protein 1 [K04352]
* RAP1A (117014781): ras-related protein Rap-1A isoform X1 [K04353]
* FGFR1 (117021283): fibroblast growth factor receptor 1 isoform X1 [K04362; EC 2.7.10.1]
* GRB2 (117013296): growth factor receptor-bound protein 2 [K04364]
* MAP2K1 (117022968): dual specificity mitogen-activated protein kinase kinase 1 [K04368; EC 2.7.12.2]
* MAP2K2 (117037633): dual specificity mitogen-activated protein kinase kinase 2 [K04369; EC 2.7.12.2]
* MAPK1 (117017296): mitogen-activated protein kinase 1 [K04371; EC 2.7.11.24]
* RAC1 (117016447): ras-related C3 botulinum toxin substrate 1 [K04392]
* CDC42 (117026985): cell division control protein 42 homolog isoform X1 [K04393]
* PAK1 (117031245): serine/threonine-protein kinase PAK 1 isoform X1 [K04409; EC 2.7.11.1]
* PAK2 (117035676): serine/threonine-protein kinase PAK 2 [K04410; EC 2.7.11.1]
* MAPK9 (117016634): mitogen-activated protein kinase 9 isoform X1 [K04440; EC 2.7.11.24]
* MAPK10 (117022220): mitogen-activated protein kinase 10 isoform X1 [K04440; EC 2.7.11.24]
* 117026302: mitogen-activated protein kinase 8-like [K04440; EC 2.7.11.24]
* MAPK8 (117035933): mitogen-activated protein kinase 8 isoform X1 [K04440; EC 2.7.11.24]
* MAPK14 (117016461): mitogen-activated protein kinase 14 isoform X1 [K04441; EC 2.7.11.24]
* MAPK13 (117020595): mitogen-activated protein kinase 13 [K04441; EC 2.7.11.24]
* MAPK11 (117029085): mitogen-activated protein kinase 11 isoform X1 [K04441; EC 2.7.11.24]
* MAPK12 (117029232): mitogen-activated protein kinase 12 isoform X1 [K04441; EC 2.7.11.24]
* AKT3 (117018458): RAC-gamma serine/threonine-protein kinase isoform X1 [K04456; EC 2.7.11.1]
* AKT1 (117023560): RAC-alpha serine/threonine-protein kinase isoform X1 [K04456; EC 2.7.11.1]
* AKT2 (117035083): RAC-beta serine/threonine-protein kinase [K04456; EC 2.7.11.1]
* RHOA (117036663): transforming protein RhoA [K04513]
* APP (117034292): amyloid-beta precursor protein isoform X1 [K04520]
* IL1RAP (117036159): interleukin-1 receptor accessory protein isoform X1 [K04723]
* SCN8A (117028290): voltage-gated sodium channel type VIII alpha [K04840]
* KCNA1 (117029019): potassium voltage-gated channel Shaker-related subfamily A member 1 [K04874]
* KCNA2 (117014509): potassium voltage-gated channel Shaker-related subfamily A member 2 [K04875]
* KCNA4 (117030203): potassium voltage-gated channel Shaker-related subfamily A member 4 [K04877]
* KCNA6 (117029022): potassium voltage-gated channel subfamily A member 6 [K04879]
* KCNQ2 (117015773): potassium voltage-gated channel KQT-like subfamily member 2 [K04927]
* KCNQ3 (117033781): potassium voltage-gated channel KQT-like subfamily member 3 [K04928]
* TRPC6 (117029781): transient receptor potential cation channel subfamily C member 6 [K04969]
* KDR (117022432): vascular endothelial growth factor receptor 2 isoform X1 [K05098; EC 2.7.10.1]
* NTRK3 (117018962): NT-3 growth factor receptor isoform X1 [K05101; EC 2.7.10.1]
* IL1RAPL2 (117024685): interleukin 1 receptor accessory protein-like [K05170]
* IL1RAPL1 (117030144): interleukin 1 receptor accessory protein-like [K05170]
* CD80 (117038730): LOW QUALITY PROTEIN: T-lymphocyte activation antigen CD80 [K05412]
* CD86 (117035518): T-lymphocyte activation antigen CD86 isoform X1 [K05413]
* BAIAP2 (117013242): BAI1-associated protein 2 [K05627]
* MAGI2 (117012347): membrane-associated guanylate kinase, WW and PDZ domain-containing protein 2 isoform X1 [K05629]
* MAGI1 (117036734): membrane-associated guanylate kinase, WW and PDZ domain-containing protein 1 isoform X1 [K05631]
* CDH1 (117034767): cadherin-1 [K05689]
* ACTG1 (117013189): actin, cytoplasmic 2 [K05692]
* ACTB (117016810): actin, cytoplasmic 1 [K05692]
* PTPRF (117027386): receptor-type tyrosine-protein phosphatase F isoform X1 [K05695; EC 3.1.3.48]
* PTPN6 (117028744): LOW QUALITY PROTEIN: tyrosine-protein phosphatase non-receptor type 6 [K05697; EC 3.1.3.48]
* ACTN1 (117023069): alpha-actinin-1 isoform X1 [K05699]
* ACTN4 (117034404): alpha-actinin-4 isoform X1 [K05699]
* VCL (117036369): vinculin isoform X1 [K05700]
* TJP1 (117018741): tight junction protein 1 [K05701]
* AFDN (117019071): afadin isoform X1 [K05702]
* FYN (117020052): tyrosine-protein kinase Fyn isoform X1 [K05703; EC 2.7.10.2]
* SRC (117015911): proto-oncogene tyrosine-protein kinase Src isoform X1 [K05704; EC 2.7.10.2]
* ITGAL (117019780): integrin alpha-L isoform X1 [K05718]
* ITGB1 (117022297): LOW QUALITY PROTEIN: integrin beta-1 [K05719]
* PTK2 (117033640): focal adhesion kinase 1 isoform X1 [K05725; EC 2.7.10.2]
* BCAR1 (117034639): LOW QUALITY PROTEIN: breast cancer anti-estrogen resistance protein 1 [K05726]
* CSK (117023897): tyrosine-protein kinase CSK [K05728; EC 2.7.10.4]
* VAV3 (117014800): guanine nucleotide exchange factor VAV3 isoform X1 [K05730]
* VAV2 (117031882): guanine nucleotide exchange factor VAV2 isoform X1 [K05730]
* VAV1 (117038345): proto-oncogene vav [K05730]
* PAK3 (117026883): serine/threonine-protein kinase PAK 3 [K05733; EC 2.7.11.1]
* PAK4 (117034873): serine/threonine-protein kinase PAK 4 [K05734; EC 2.7.11.1]
* PAK6 (117022765): serine/threonine-protein kinase PAK 6 [K05735; EC 2.7.11.1]
* PAK5 (117016309): serine/threonine-protein kinase PAK 5 [K05736; EC 2.7.11.1]
* GIT1 (117013652): G protein-coupled receptor kinase interactor 1 [K05737]
* ARPC5 (117015211): actin related protein 2/3 complex, subunit 5 [K05754]
* ARPC5L (117031892): actin related protein 2/3 complex, subunit 5 [K05754]
* ARPC3 (117017276): actin related protein 2/3 complex, subunit 3 [K05756]
* ARPC1B (117024555): actin related protein 2/3 complex, subunit 1A/1B [K05757]
* ARPC1A (117025217): actin related protein 2/3 complex, subunit 1A/1B [K05757]
* ARPC2 (117025781): actin related protein 2/3 complex, subunit 2 [K05758]
* PXN (117017469): paxillin [K05760]
* RDX (117030286): radixin isoform X1 [K05762]
* MSN (117023222): moesin [K05763]
* LYN (117033683): tyrosine-protein kinase Lyn isoform X1 [K05854; EC 2.7.10.2]
* LCK (117027840): tyrosine-protein kinase Lck [K05856; EC 2.7.10.2]
* PLCG2 (117034806): 1-phosphatidylinositol 4,5-bisphosphate phosphodiesterase gamma-2 [K05859; EC 3.1.4.11]
* PRKCI (117012516): protein kinase C iota type [K06069; EC 2.7.11.13]
* NECTIN1 (117030442): nectin-1 [K06081]
* LMO7 (117021266): F-box protein 20 [K06084]
* SSX2IP (117027654): afadin- and alpha-actinin-binding protein isoform X1 [K06085]
* SORBS1 (117035994): sorbin and SH3 domain containing protein 1 [K06086]
* F11R (117015187): junctional adhesion molecule A [K06089]
* PARD6G (117011950): partitioning defective 6 homolog gamma [K06093]
* PARD6B (117016258): partitioning defective 6 homolog beta isoform X1 [K06093]
* PARD6A (117035123): partitioning defective 6 homolog alpha isoform X1 [K06093]
* MPDZ (117031910): multiple PDZ domain protein [K06095]
* TJP2 (117031914): tight junction protein 2 [K06098]
* CASK (117021284): peripheral plasma membrane protein CASK isoform X1 [K06103; EC 2.7.11.1]
* SPTAN1 (117031894): spectrin alpha chain, non-erythrocytic 1 isoform X1 [K06114]
* SPTBN5 (117023943): spectrin beta, non-erythrocytic 1/4/5 [K06115]
* SPTBN1 (117032912): spectrin beta, non-erythrocytic 1/4/5 [K06115]
* SPTBN4 (117035114): spectrin beta, non-erythrocytic 1/4/5 [K06115]
* PDPK1 (117019434): 3-phosphoinositide-dependent protein kinase 1 isoform X1 [K06276; EC 2.7.11.1]
* CD2 (117015456): T-cell surface antigen CD2 [K06449]
* ITGAM (117019454): integrin alpha-M [K06461]
* ITGAX (117019453): integrin alpha-X [K06462]
* ITGB2 (117036801): integrin beta-2 [K06464]
* CD28 (117026063): T-cell-specific surface glycoprotein CD28 [K06470]
* CD48 (117015124): CD48 antigen isoform X1 [K06479]
* ITGA4 (117025777): LOW QUALITY PROTEIN: integrin alpha-4 [K06483]
* ITGA5 (117028364): integrin alpha-5 [K06484]
* ICAM3 (117037528): intercellular adhesion molecule 3 isoform X1 [K06486]
* ICAM1 (117038369): intercellular adhesion molecule 1 isoform X1 [K06490]
* NCAM1 (117029956): neural cell adhesion molecule 1 isoform X1 [K06491]
* NCAM2 (117038566): neural cell adhesion molecule 2 isoform X1 [K06491]
* ITGB3 (117013435): integrin beta-3 [K06493]
* CD84 (117015183): LOW QUALITY PROTEIN: SLAM family member 5 [K06511]
* CD96 (117014048): T-cell surface protein tactile [K06517]
* ICAM2 (117013728): intercellular adhesion molecule 2 isoform X1 [K06523]
* NECTIN2 (117034791): nectin-2 isoform X1 [K06531]
* SLAMF1 (117015123): signaling lymphocytic activation molecule isoform X1 [K06536]
* PVR (117034743): poliovirus receptor isoform X1 [K06539]
* L1CAM (117026748): neural cell adhesion molecule L1 isoform X1 [K06550]
* 117037980: CD209 antigen-like protein 2 [K06563]
* CD226 (117038674): CD226 antigen [K06567]
* CD244 (117014947): natural killer cell receptor 2B4 isoform X1 [K06582]
* NECTIN3 (117035488): nectin-3 isoform X1 [K06592]
* NECTIN4 (117014967): poliovirus receptor-related 4 [K06593]
* ABL1 (117031775): tyrosine-protein kinase ABL1 isoform X1 [K06619; EC 2.7.10.2]
* NRP1 (117022053): neuropilin-1 isoform X1 [K06724]
* SLAMF7 (117014317): SLAM family member 7 isoform X1 [K06733]
* JAM2 (117035608): junctional adhesion molecule B isoform X1 [K06735]
* CDH2 (117011787): cadherin-2 [K06736]
* ROBO1 (117037103): roundabout, axon guidance receptor 1 [K06753]
* ROBO2 (117036356): roundabout homolog 2 isoform X1 [K06754]
* ROBO3 (117017244): roundabout, axon guidance receptor 3 [K06755]
* NRCAM (117012195): neuronal cell adhesion molecule [K06756]
* NFASC (117014990): neurofascin [K06757]
* CNTN1 (117028592): contactin 1 [K06759]
* CNTN2 (117014900): contactin 2 [K06760]
* DCC (117011789): deleted in colorectal carcinoma [K06765]
* MPZ (117015393): myelin protein zero [K06770]
* MAG (117034935): myelin associated glycoprotein [K06771]
* PTPRD (117031727): receptor-type tyrosine-protein phosphatase delta [K06777; EC 3.1.3.48]
* PTPRS (117038273): receptor-type tyrosine-protein phosphatase S isoform X1 [K06778; EC 3.1.3.48]
* CADM3 (117015166): cell adhesion molecule 3 [K06780]
* CADM1 (117030029): cell adhesion molecule 1 [K06781]
* CADM2 (117036755): cell adhesion molecule 2 [K06782]
* CADM4 (117035506): cell adhesion molecule 4 [K06783]
* ROBO4 (117017446): roundabout, axon guidance receptor 4 [K06784]
* JAM3 (117017220): junctional adhesion molecule 3 [K06785]
* IGSF5 (117036635): junctional adhesion molecule 4 [K06786]
* 117017847: endothelial cell adhesion molecule [K06787]
* CXADR (117034849): coxsackievirus and adenovirus receptor [K06788]
* CLMP (117017249): adipocyte-specific adhesion molecule [K06789]
* NRP2 (117025625): neuropilin 2 [K06819]
* PLXNA1 (117011658): plexin A [K06820]
* PLXNA2 (117014452): plexin A [K06820]
* PLXNA4 (117018043): plexin A [K06820]
* PLXNA3 (117028270): plexin A [K06820]
* SLIT1 (117036219): slit homolog 1 protein [K06838]
* SLIT2 (117022310): slit homolog 2 protein isoform X1 [K06839]
* NTN1 (117013267): netrin-1 isoform X1 [K06843]
* SLIT3 (117016749): slit homolog 3 protein [K06850]
* FOXO1 (117021378): forkhead box protein O1 [K07201]
* PTPN11 (117017450): tyrosine-protein phosphatase non-receptor type 11 isoform X1 [K07293; EC 3.1.3.48]
* 117026506: tyrosine-protein phosphatase non-receptor type 11-like [K07293; EC 3.1.3.48]
* LCP2 (117016883): lymphocyte cytosolic protein 2 [K07361]
* NCK1 (117036724): cytoplasmic protein NCK1 isoform X1 [K07365]
* 117017393: tubulin alpha-3 chain isoform X1 [K07374]
* TUBAL3 (117019085): tubulin alpha chain-like 3 isoform X1 [K07374]
* 117025821: tubulin alpha-4A chain [K07374]
* 117026321: tubulin alpha-8 chain-like [K07374]
* TUBA1A (117028445): tubulin alpha-1A chain [K07374]
* 117028446: tubulin alpha-1C chain [K07374]
* 117028580: tubulin alpha-1B chain [K07374]
* 117029314: tubulin alpha-8 chain [K07374]
* 117032840: LOW QUALITY PROTEIN: tubulin alpha chain-like [K07374]
* TUBB6 (117011855): tubulin beta-6 chain [K07375]
* TUBB1 (117015786): tubulin beta-1 chain [K07375]
* TUBB (117020237): tubulin beta chain [K07375]
* TUBB2B (117026901): tubulin beta-2B chain [K07375]
* 117026902: tubulin beta-2A chain [K07375]
* TUBB4B (117032187): tubulin beta-4B chain [K07375]
* 117034714: tubulin beta-3 chain [K07375]
* TUBB4A (117037616): tubulin beta-4A chain [K07375]
* NLGN2 (117013350): neuroligin [K07378]
* NLGN3 (117027149): neuroligin [K07378]
* NLGN4X (117027551): neuroligin [K07378]
* NLGN1 (117038263): neuroligin [K07378]
* CNTNAP1 (117012938): contactin associated protein 1 [K07379]
* CNTNAP2 (117018152): contactin associated protein-like 2 [K07380]
* UNC5A (117016809): netrin receptor unc-5 [K07521]
* UNC5D (117021752): netrin receptor unc-5 [K07521]
* UNC5C (117022242): netrin receptor unc-5 [K07521]
* UNC5B (117036136): netrin receptor unc-5 [K07521]
* LRRC4C (117031322): netrin-G1 ligand [K07523]
* SRGAP2 (117014465): SLIT-ROBO Rho GTPase activating protein [K07526]
* SRGAP1 (117029026): SLIT-ROBO Rho GTPase activating protein [K07526]
* SRGAP3 (117036906): SLIT-ROBO Rho GTPase activating protein [K07526]
* RAP1B (117028675): ras-related protein Rap-1b [K07836]
* ARF6 (117023630): ADP-ribosylation factor 6 [K07941]
* SH2D1B (117014379): SH2 domain-containing protein 1B [K07989]
* SH2D1A (117025828): SH2 domain-containing protein 1A [K07990]
* EZR (117019635): LOW QUALITY PROTEIN: ezrin [K08007]
* RAPGEF2 (117037655): rap guanine nucleotide exchange factor 2 isoform X1 [K08018]
* RAPGEF6 (117016739): rap guanine nucleotide exchange factor 6 isoform X1 [K08020]
* PTPRZ1 (117018164): receptor-type tyrosine-protein phosphatase zeta isoform X1 [K08114; EC 3.1.3.48]
* TRIO (117024889): triple functional domain protein isoform X1 [K08810; EC 2.7.11.1]
* ANK2 (117037521): ankyrin-2 [K09255]
* ANK3 (117035952): ankyrin-3 [K09259]
* MYH10 (117012863): LOW QUALITY PROTEIN: myosin-10 [K10352]
* MYH11 (117019814): myosin-11 isoform X1 [K10352]
* MYH9 (117029442): myosin-9 isoform X1 [K10352]
* MYH14 (117035600): myosin-14 isoform X1 [K10352]
* DYNLL1 (117017886): dynein light chain 1, cytoplasmic [K10418]
* MAP2 (117026283): microtubule-associated protein 2 [K10430]
* MYL6B (117028498): myosin light chain 6B isoform X1 [K12751]
* MYL6 (117028499): myosin light polypeptide 6 isoform X1 [K12751]
* MYL9 (117015642): myosin regulatory light polypeptide 9 [K12755]
* 117011797: myosin regulatory light chain 12B [K12757]
* 117011867: myosin regulatory light polypeptide 9 isoform X1 [K12757]
* 117032746: myosin regulatory light chain 2, smooth muscle minor isoform-like [K12757]
* CD2AP (117019145): CD2-associated protein isoform X1 [K13738]
* DOK1 (117033094): docking protein 1 [K14752]
* RIMS1 (117020613): regulating synaptic membrane exocytosis protein 1 [K15291]
* ERC1 (117028176): ELKS/Rab6-interacting/CAST family member 1 isoform X1 [K16072]
* TIGIT (117013025): T-cell immunoreceptor with Ig and ITIM domains [K16350]
* LRFN5 (117022784): leucine-rich repeat and fibronectin type-III domain-containing protein 5 [K16358]
* LRRC4B (117035606): netrin-G3 ligand [K16360]
* CRTAM (117017521): cytotoxic and regulatory T-cell molecule [K16361]
* GLDN (117023722): gliomedin [K16364]
* IQGAP1 (117018820): ras GTPase-activating-like protein IQGAP1 isoform X1 [K16848]
* SLAMF6 (117015182): SLAM family member 6 isoform X1 [K16852]
* ACTR2 (117033009): actin-related protein 2 isoform X1 [K17260]
* MBP (117011937): myelin basic protein isoform X1 [K17269]
* PRKCQ (117019234): protein kinase C theta type isoform X1 [K18052; EC 2.7.11.13]
* NPHS2 (117014292): podocin isoform X1 [K18268]
* ACTR3B (117018141): actin-related protein 3B isoform X1 [K18584]
* ACTR3 (117025948): actin-related protein 3 [K18584]
* PMP22 (117013479): peripheral myelin protein 22 [K19289]
* PRKCB (117019414): protein kinase C beta type isoform X1 [K19662; EC 2.7.11.13]
* PRKCG (117035150): protein kinase C gamma type [K19663; EC 2.7.11.13]
* NCK2 (117020119): cytoplasmic protein NCK2 [K19862]
* MTSS1 (117034131): metastasis suppressor protein 1 [K20128]
* MTSS2 (117034357): metastasis suppressor protein 1 [K20128]
* DOK2 (117037411): docking protein 2 [K20234]
* GRIP1 (117028597): glutamate receptor-interacting protein [K20251]
* GRIP2 (117037289): glutamate receptor-interacting protein [K20251]
* CASKIN2 (117012647): CASK-interacting protein [K21952]
* CASKIN1 (117019553): CASK-interacting protein [K21952]
* WASL (117018139): neural Wiskott-Aldrich syndrome protein [K23612]
* SPTBN2 (117031253): spectrin beta, non-erythrocytic 2 [K23932]
* EPB41L1 (117015619): band 4.1-like protein 1/2/3 [K23961]
* EPB41L2 (117017745): band 4.1-like protein 1/2/3 [K23961]
* EPB41L3 (117038755): band 4.1-like protein 1/2/3 [K23961]
* MPP3 (117012904): MAGUK p55 subfamily member 3 [K24049]
* NPHS1 (117034920): nephrin [K24496]
* SLITRK1 (117021778): SLIT and NTRK-like protein 1 [K25832]
* SLITRK2 (117028627): SLIT and NTRK-like protein 2 [K25833]
* SLITRK3 (117014429): SLIT and NTRK-like protein 3 [K25834]
* SLITRK5 (117021790): SLIT and NTRK-like protein 5 [K25836]
* SLITRK6 (117021028): SLIT and NTRK-like protein 6 [K25837]
* KIRREL1 (117015013): Kirrel/Neph family protein [K25874]
* KIRREL3 (117017620): Kirrel/Neph family protein [K25874]
* KIRREL2 (117034928): Kirrel/Neph family protein [K25874]
* PPFIA4 (117018467): liprin-alpha [K26226]
* PPFIA2 (117028460): liprin-alpha [K26226]
* PPFIA1 (117030149): liprin-alpha [K26226]
* PPFIA3 (117034821): liprin-alpha [K26226]
* JAML (117031108): junctional adhesion molecule-like [K28137]
* PALS2 (117012281): MAGUK p55 subfamily member 6 [K28619]
